# Protein modification > glycosylation > N-linked glycosylation > oligosaccharyl transferase (OST) complex > component STT3

Organism: Avicennia marina
Source: MapMan bin assignment (PLAZA 5.0)

Genes assigned to this bin (2):
- MSTRG.4319
- MSTRG.10610

Identifier: 18.1.1.5.7
Parent bin: Protein modification > glycosylation > N-linked glycosylation > oligosaccharyl transferase (OST) complex
